Alanine and Aspartate Metabolism in Cryptosporangium aurantiacum DSM 46144
Subsystem of EMBL GEMs Cryptosporangium aurantiacum DSM 46144, a genome-scale metabolic model of Cryptosporangium aurantiacum DSM 46144. It holds 6 reactions and 11 genes.
The model file names no subsystems; reactions are grouped by the subsystem or pathway that their identifiers have in BiGG, VMH, KEGG or MetaCyc, so a group may be only a fragment of its pathway.

1. Alanine racemase (ALAR), EC 5.1.1.1
   L-Alanine ⇌ D-Alanine  (cytosol)
   Genes: WP_073259022.1

2. D-Amino acid dehydrogenase (DAAD), EC 1.4.99.1
   D-Alanine + FAD + H2O → FADH2 + Ammonium + Pyruvate  (cytosol)
   Genes: WP_073260009.1 or WP_073261561.1

3. L-alanine transaminase (ALATA_L), EC 2.6.1.2
   2-Oxoglutarate + L-Alanine ⇌ L-Glutamate + Pyruvate  (cytosol)
   Genes: WP_073258778.1

4. Aspartate transaminase (ASPTA), EC 2.6.1.1
   2-Oxoglutarate + L-Aspartate ⇌ L-Glutamate + Oxaloacetate  (cytosol)
   Genes: WP_073252474.1 or WP_073258778.1 or WP_073258899.1 or WP_073259086.1 or WP_073266733.1

5. Asparagine synthase (glutamine-hydrolysing) (ASNS1), EC 6.3.5.4
   L-Aspartate + ATP + L-Glutamine + H2O → AMP + L-Asparagine + L-Glutamate + H+ + Diphosphate  (cytosol)
   Genes: WP_073251350.1 or WP_073260465.1

6. L-aspartate oxidase (ASPO1), EC 1.4.3.2
   L-Aspartate + H2O + O2 → Hydrogen peroxide + Ammonium + Oxaloacetate  (cytosol)
   Genes: WP_073254366.1

Genes: WP_073259022.1, WP_073258778.1, WP_073251350.1, WP_073260465.1, WP_073254366.1, WP_073252474.1, WP_073258899.1, WP_073259086.1, WP_073266733.1, WP_073260009.1, WP_073261561.1